# Pantothenate and CoA biosynthesis - Shewanella yunxiaonensis
KEGG pathway syk00770
Organism: Shewanella yunxiaonensis (Prokaryotes > Bacteria > other Gammaproteobacteria > Shewanella)
Derived from the reference map by orthology, which does not show that the pathway is active here.
Class: Metabolism > Metabolism of cofactors and vitamins

## Coenzyme A biosynthesis, pantothenate => CoA (module M00120, complete in this genome)
(1) Pantothenate => D-4'-Phosphopantothenate. ATP + Pantothenate <=> ADP + D-4'-Phosphopantothenate (R03018, EC 2.7.1.33). Catalysed by type I pantothenate kinase: coaA (KDN34_00860).
(2) D-4'-Phosphopantothenate => (R)-4'-Phosphopantothenoyl-L-cysteine. CTP + D-4'-Phosphopantothenate + L-Cysteine <=> CMP + Diphosphate + (R)-4'-Phosphopantothenoyl-L-cysteine (R04231, EC 6.3.2.5). Catalysed by phosphopantothenoylcysteine decarboxylase / phosphopantothenate---cysteine ligase: coaBC (KDN34_01125).
(3) (R)-4'-Phosphopantothenoyl-L-cysteine => Pantetheine 4'-phosphate. (R)-4'-Phosphopantothenoyl-L-cysteine <=> Pantetheine 4'-phosphate + CO2 (R03269, EC 4.1.1.36). Catalysed by phosphopantothenoylcysteine decarboxylase / phosphopantothenate---cysteine ligase: coaBC.
(4) Pantetheine 4'-phosphate <=> Dephospho-CoA. ATP + Pantetheine 4'-phosphate <=> Diphosphate + Dephospho-CoA (R03035, EC 2.7.7.3). Catalysed by pantetheine-phosphate adenylyltransferase: coaD (KDN34_17100).
(5) Dephospho-CoA => CoA. ATP + Dephospho-CoA <=> ADP + CoA (R00130, EC 2.7.1.24). Catalysed by dephospho-CoA kinase: coaE (KDN34_01345).

## Pantothenate biosynthesis, valine/L-aspartate => pantothenate (module M00119, partly present)
(1) L-Valine <=> 3-Methyl-2-oxobutanoic acid. L-Valine + 2-Oxoglutarate <=> 3-Methyl-2-oxobutanoic acid + L-Glutamate (R01214, EC 2.6.1.42). Catalysed by branched-chain amino acid aminotransferase: KDN34_15850.
(2) 3-Methyl-2-oxobutanoic acid => 2-Dehydropantoate. 5,10-Methylenetetrahydrofolate + 3-Methyl-2-oxobutanoic acid + H2O <=> Tetrahydrofolate + 2-Dehydropantoate (R01226, EC 2.1.2.11). Catalysed by 3-methyl-2-oxobutanoate hydroxymethyltransferase: panB (KDN34_03520).
(3) 2-Dehydropantoate <=> (R)-Pantoate. (R)-Pantoate + NADP+ <=> 2-Dehydropantoate + NADPH + H+ (R02472, EC 1.1.1.169). Catalysed by 2-dehydropantoate 2-reductase: KDN34_04600, KDN34_12375, KDN34_13280.
(4) New starting compound: L-Aspartate => beta-Alanine. L-Aspartate <=> beta-Alanine + CO2 (R00489, EC 4.1.1.11). Catalysed by aspartate 1-decarboxylase: panP (KDN34_06725).
(5) (R)-Pantoate + beta-Alanine => Pantothenate. ATP + (R)-Pantoate + beta-Alanine <=> AMP + Diphosphate + Pantothenate (R02473, EC 6.3.2.1). Catalysed by pantoate--beta-alanine ligase: panC (KDN34_03515).

## Further reactions
Pantetheine 4'-phosphate <=> Dephospho-CoA. Dephospho-CoA + H2O <=> Pantetheine 4'-phosphate + AMP (R03036, EC 3.6.1.9). Catalysed by nucleoside triphosphate diphosphatase: mazG (KDN34_11370).
CoA + Apo-[acyl-carrier protein] => Acyl-carrier protein + Adenosine 3',5'-bisphosphate. CoA + Apo-[acyl-carrier protein] <=> Adenosine 3',5'-bisphosphate + Acyl-carrier protein (R01625, EC 2.7.8.7, 2.7.8.-). Catalysed by holo-[acyl-carrier protein] synthase: KDN34_11905; 4'-phosphopantetheinyl transferase: KDN34_11710.
Acyl-carrier protein => Pantetheine 4'-phosphate + Apo-[acyl-carrier protein]. Acyl-carrier protein + H2O <=> Pantetheine 4'-phosphate + Apo-[acyl-carrier protein] (R01623, EC 3.1.4.14). Catalysed by acyl carrier protein phosphodiesterase: KDN34_06080.
Pyruvate => (S)-2-Acetolactate. (S)-2-Acetolactate + CO2 <=> 2 Pyruvate (R00226, EC 2.2.1.6). Catalysed by acetolactate synthase I/II/III large subunit: KDN34_01530, KDN34_10185; acetolactate synthase I/III small subunit: ilvN (KDN34_10190); acetolactate synthase II small subunit: ilvM (KDN34_01535).
(S)-2-Acetolactate => (R)-2,3-Dihydroxy-3-methylbutanoate. (R)-2,3-Dihydroxy-3-methylbutanoate + NADP+ <=> (S)-2-Acetolactate + NADPH + H+ (R04439, EC 1.1.1.86). Catalysed by ketol-acid reductoisomerase: ilvC (KDN34_01525).
(R)-2,3-Dihydroxy-3-methylbutanoate => 3-Methyl-2-oxobutanoic acid. (R)-2,3-Dihydroxy-3-methylbutanoate <=> 3-Methyl-2-oxobutanoic acid + H2O (R04441, EC 4.2.1.9). Catalysed by dihydroxy-acid dehydratase: ilvD (KDN34_01540).
Pantetheine => Pantetheine 4'-phosphate. ATP + Pantetheine <=> ADP + Pantetheine 4'-phosphate (R02971, EC 2.7.1.33). Catalysed by type I pantothenate kinase: coaA.
N-((R)-Pantothenoyl)-L-cysteine => (R)-4'-Phosphopantothenoyl-L-cysteine. ATP + N-((R)-Pantothenoyl)-L-cysteine <=> ADP + (R)-4'-Phosphopantothenoyl-L-cysteine (R04391, EC 2.7.1.33). Catalysed by type I pantothenate kinase: coaA.

## Modules complete in this genome
Valine/isoleucine biosynthesis, pyruvate => valine / 2-oxobutanoate => isoleucine (M00019)
Coenzyme A biosynthesis, pantothenate => CoA (M00120)
